Phosphatidylglycerol biosynthesis in Pandoraea iniqua

Class: Phospholipid metabolism. Proteins placed by automatic annotation (unreviewed entries).

Sub-pathway: phosphatidylglycerol from CDP-diacylglycerol
Step 2 of 2: phosphatidylglycerophosphatase (EC 3.1.3.27). Genes: PIN31115_04768 (A0A5E4YWV8)
  a 1,2-diacyl-sn-glycero-3-phospho-(1'-sn-glycero-3'-phosphate) + H2O = a 1,2-diacyl-sn-glycero-3-phospho-(1'-sn-glycerol) + phosphate [RHEA:33751]
